Pathway: C5-Branched dibasic acid metabolism - Lysinibacillus varians
KEGG pathway lgy00660
Organism: Lysinibacillus varians (Prokaryotes > Bacteria > Bacilli > Lysinibacillus)
Projected from a reference pathway through KEGG orthologs, so not all of it need apply to this organism.
Class: Metabolism > Carbohydrate metabolism

[Isoleucine biosynthesis, pyruvate => 2-oxobutanoate (module M00535, partly present)]
Step 1: Pyruvate => (R)-2-Methylmalate. Reaction R07399. No gene is listed for this step.
Step 2: (R)-2-Methylmalate <=> 2-Methylmaleate. (R)-2-Methylmalate <=> 2-Methylmaleate + H2O (R03896, EC 4.2.1.35). Catalysed by 3-isopropylmalate/(R)-2-methylmalate dehydratase large subunit: T479_13650; 3-isopropylmalate/(R)-2-methylmalate dehydratase small subunit: T479_13645.
Step 3: 2-Methylmaleate <=> D-erythro-3-Methylmalate. 2-Methylmaleate + H2O <=> D-erythro-3-Methylmalate (R03898, EC 4.2.1.35). Catalysed by 3-isopropylmalate/(R)-2-methylmalate dehydratase large subunit: T479_13650; 3-isopropylmalate/(R)-2-methylmalate dehydratase small subunit: T479_13645.
Step 4: D-erythro-3-Methylmalate <=> 2-Oxobutanoate. 2-Oxobutanoate + CO2 + NADH + H+ <=> D-erythro-3-Methylmalate + NAD+ (R00994, EC 1.1.1.85). Catalysed by 3-isopropylmalate dehydrogenase: T479_13655.

[Further reactions]
* Pyruvate => (S)-2-Acetolactate. (S)-2-Acetolactate + CO2 <=> 2 Pyruvate (R00226, EC 2.2.1.6). Catalysed by acetolactate synthase I/II/III large subunit: T479_13675; acetolactate synthase I/III small subunit: T479_13670.
* Itaconate <=> Itaconyl-CoA. ATP + Itaconate + CoA <=> ADP + Orthophosphate + Itaconyl-CoA (R02404, EC 6.2.1.5). Catalysed by succinyl-CoA synthetase alpha subunit: T479_04975; succinyl-CoA synthetase beta subunit: sucC (T479_04970).
